# Endocytosis - Silurus meridionalis (southern catfish)
KEGG pathway smeo04144
Organism: Silurus meridionalis (southern catfish) (Eukaryotes > Animals > Fishes > Siluriformes)
Projected from a reference pathway through KEGG orthologs, so not all of it need apply to this organism.
Class: Cellular Processes > Transport and catabolism

[Interactions and regulation (reference wiring, genes placed by orthology)]
tgfbr1b group (tgfbr1b, tgfbr2l, tgfbr2b, 124392955 [TGFBR2]) phosphorylates smad2/smad3a/smad3b.
The complex of sh3kbp1 + sh3gl2a group (sh3gl2a, sh3gl3b, sh3gl3a, sh3gl2b, sh3gl1b, sh3gl1a, sh3glb1a, sh3glb1b, sh3glb2b) + cbl/cblb/cblc binds egfra group (egfra, pdgfra, fgfr2, fgfr3, fgfr4, igf1rb, igf1ra, 124393503 [FGFR2]).
The complex of epn2 group (epn2, epn3a, epn3b, epn1b, epn1a, 124376359 [EPN]) + eps15/eps15l1b/124391104 [EPS15] binds egfra group.
The complex of clta/cltb/cltcb + ap2a1 group (ap2a1, ap2b1, ap2m1a, ap2m1b, ap2s1, 124391327 [AP2A]) binds ehd2a/ehd2b.
cbl group (cbl, cblb, cblc, nedd4a, nedd4l, mdm2, traf6, rnf41, itcha, itchb, smurf1, smurf2, 124384389 [SMURF], 124384458 [WWP1]) ubiquitinates egfra group.
The complex of ldlrap1a/ldlrap1b/si:dkey-71h2.2 + dab2/si:ch211-204c21.1 binds ldlra/ldlrb.
The complex of grk1a group (grk1a, grk7a, grk3, grk5, grk6, grk5l) + arrb2b/arrb2a/arrb1 phosphorylates cxcr1 group (cxcr1, cxcr2, cxcr4b, cxcr4a, 124383914 [CCR5], 124384001 [CCR5], 124384002 [CCR5], 124384003 [CCR5], 124384004 [CCR5], 124384006 [CCR5], 124384007 [CCR5], 124384008 [CCR5]).
rhoca group (rhoca, rhoac, rhoaa, rhoab, rhocb, 124402068 [RHOA]) binds il2rb/il2rgb/il2rga.
src/124402185 [SRC] phosphorylates cav1 group (cav1, cav2, cav4b, cav4a, cav3).
ehd3 binds 124399802 [RBSN].
124399802 [RBSN] binds rab4a and ehd1a/ehd1b.
rab4a binds rufy1/rufy2.
ehd1a/ehd1b binds rab11fip5b group (rab11fip5b, rab11fip1a, rab11fip5a, 124376178 [RAB11FIP1_2_5], 124393563 [RAB11FIP1_2_5]).
rab11fip5b group binds rab11al group (rab11al, rab11a, rab11ba, rab11bb).
vps45 binds 124399802 [RBSN].
chmp5a/chmp5b binds vps4a/vps4b/124391743 [VPS4].
vps4a/vps4b/124391743 [VPS4] binds vta1.
chmp7 binds chmp4c/124393121 [CHMP4A_B]/124399658 [CHMP4A_B].
chmp4c/124393121 [CHMP4A_B]/124399658 [CHMP4A_B] binds pdcd6ip.
chmp1b/chmp1a/124386623 [CHMP1] binds the complex of vps4a/vps4b/124391743 [VPS4] + vta1 and chmp2a/chmp2bb/chmp2ba.
hgs binds stam2/stam.
mvb12a/mvb12ba binds pdcd6ip.

[Genes]
pip5k1aa (124382000): phosphatidylinositol-4-phosphate 5-kinase, type I, alpha, a isoform X1 [K00889; EC 2.7.1.68]
pip5k1ab (124384577): phosphatidylinositol 4-phosphate 5-kinase type-1 alpha [K00889; EC 2.7.1.68]
pip5k1ca (124391373): phosphatidylinositol 4-phosphate 5-kinase type-1 gamma isoform X1 [K00889; EC 2.7.1.68]
pip5k1ba (124393772): phosphatidylinositol-4-phosphate 5-kinase, type I, beta a [K00889; EC 2.7.1.68]
pip5k1bb (124399692): phosphatidylinositol 4-phosphate 5-kinase type-1 beta isoform X1 [K00889; EC 2.7.1.68]
pip5k1cb (124402784): phosphatidylinositol-4-phosphate 5-kinase, type I, gamma b isoform X1 [K00889; EC 2.7.1.68]
grk1a (124378648): rhodopsin kinase GRK1 [K00909; EC 2.7.11.14]
grk7a (124402899): rhodopsin kinase grk7a [K00909; EC 2.7.11.14]
grk3 (124393295): beta-adrenergic receptor kinase 2 [K00910; EC 2.7.11.15]
pld1b (124375317): phospholipase D1 isoform X1 [K01115; EC 3.1.4.4]
pld2 (124379042): phospholipase D2 [K01115; EC 3.1.4.4]
si:ch211-168k14.2 (124382414): phospholipase D1 isoform X1 [K01115; EC 3.1.4.4]
pld1a (124394407): LOW QUALITY PROTEIN: phospholipase D1a [K01115; EC 3.1.4.4]
dnm3a (124376720): dynamin 3a isoform X1 [K01528; EC 3.6.5.5]
dnm1a (124378961): dynamin-1a isoform X1 [K01528; EC 3.6.5.5]
dnm1b (124380758): LOW QUALITY PROTEIN: dynamin-1 [K01528; EC 3.6.5.5]
dnm3b (124386727): dynamin-3 isoform X1 [K01528; EC 3.6.5.5]
hrasb (124379989): HRas proto-oncogene, GTPase b [K02833]
hrasa (124392405): HRas proto-oncogene, GTPase a [K02833]
traf6 (124379888): TNF receptor-associated factor 6 [K03175; EC 2.3.2.27]
124393854: heat shock cognate 71 kDa protein [K03283]
hsc70 (124394372): heat shock cognate 71 kDa protein [K03283]
124394444: heat shock cognate 71 kDa protein [K03283]
124397266: LOW QUALITY PROTEIN: heat shock 70 kDa protein-like [K03283]
124383914: C-C chemokine receptor type 5-like [K04180]
124384001: C-C chemokine receptor type 5-like [K04180]
124384002: C-C chemokine receptor type 5-like [K04180]
124384003: C-C chemokine receptor type 5-like [K04180]
124384004: C-C chemokine receptor type 4-like [K04180]
124384006: C-C chemokine receptor type 4-like [K04180]
124384007: C-C chemokine receptor type 5-like [K04180]
124384008: C-C chemokine receptor type 2-like [K04180]
cxcr4b (124383392): C-X-C chemokine receptor type 4b [K04189]
cxcr4a (124383918): C-X-C chemokine receptor type 4a [K04189]
pard3aa (124383812): partitioning defective 3 homolog [K04237]
egfra (124403152): epidermal growth factor receptor [K04361; EC 2.7.10.1]
pdgfra (124377156): LOW QUALITY PROTEIN: platelet-derived growth factor receptor alpha [K04363; EC 2.7.10.1]
tgfbr2l (124383254): TGF-beta receptor type-2 isoform X1 [K04388; EC 2.7.11.30]
tgfbr2b (124384386): TGF-beta receptor type-2 isoform X1 [K04388; EC 2.7.11.30]
124392955: LOW QUALITY PROTEIN: TGF-beta receptor type-2-like [K04388; EC 2.7.11.30]
124382029: cell division control protein 42 homolog [K04393]
cdc42l2 (124398941): cell division cycle 42 like 2 [K04393]
cdc42 (124402572): cell division control protein 42 homolog isoform X1 [K04393]
arrb2b (124386895): arrestin, beta 2b [K04439]
arrb2a (124393134): arrestin, beta 2a isoform X1 [K04439]
arrb1 (124395012): beta-arrestin-1 [K04439]
smad2 (124393264): mothers against decapentaplegic homolog 2 [K04500]
rhoca (124394107): ras homolog family member Ca [K04513]
rhoac (124399042): rho-related GTP-binding protein RhoA-C [K04513]
rhoaa (124399789): rho-related GTP-binding protein RhoA-A [K04513]
rhoab (124400274): rho-related GTP-binding protein RhoA-B [K04513]
rhocb (124400358): rho-related GTP-binding protein RhoA-D [K04513]
124402068: rho-related GTP-binding protein RhoA-B-like [K04513]
clta (124381238): clathrin light chain A isoform X1 [K04644]
cltb (124397389): LOW QUALITY PROTEIN: clathrin light chain B [K04645]
cltcb (124394425): LOW QUALITY PROTEIN: clathrin, heavy chain b (Hc) [K04646]
tgfbr1b (124385260): TGF-beta receptor type-1b [K04674; EC 2.7.11.30]
smurf1 (124376064): E3 ubiquitin-protein ligase SMURF1 isoform X1 [K04678; EC 2.3.2.26]
124384389: E3 ubiquitin-protein ligase SMURF2-like [K04678; EC 2.3.2.26]
smurf2 (124396654): E3 ubiquitin-protein ligase SMURF2 [K04678; EC 2.3.2.26]
zfyve9b (124390903): zinc finger FYVE domain-containing protein 9 [K04679]
zfyve16 (124393492): zinc finger FYVE domain-containing protein 16 isoform X1 [K04679]
zfyve9a (124402893): LOW QUALITY PROTEIN: zinc finger FYVE domain-containing protein 9 [K04679]
stam2 (124382811): signal transducing adapter molecule 2 isoform X1 [K04705]
stam (124387200): signal transducing adapter molecule 1 isoform X1 [K04705]
cbl (124395053): E3 ubiquitin-protein ligase CBL [K04707; EC 2.3.2.27]
cxcr1 (124382943): C-X-C chemokine receptor type 1 [K05050]
cxcr2 (124383052): C-X-C chemokine receptor type 2 [K05050]
il2rb (124381757): interleukin 2 receptor beta [K05069]
il2rgb (124385987): interleukin 2 receptor gamma [K05070]
il2rga (124393103): interleukin 2 receptor gamma [K05070]
igf1rb (124391334): insulin-like growth factor 1b receptor isoform X1 [K05087; EC 2.7.10.1]
igf1ra (124396130): insulin-like growth factor 1a receptor [K05087; EC 2.7.10.1]
124393503: fibroblast growth factor receptor homolog 1-like isoform X1 [K05093; EC 2.7.10.1]
fgfr2 (124395584): fibroblast growth factor receptor 2 isoform X1 [K05093; EC 2.7.10.1]
fgfr3 (124398345): fibroblast growth factor receptor 3 isoform X1 [K05094; EC 2.7.10.1]
fgfr4 (124398042): fibroblast growth factor receptor 4 [K05095; EC 2.7.10.1]
itcha (124387127): itchy E3 ubiquitin protein ligase a [K05632; EC 2.3.2.26]
itchb (124398908): itchy E3 ubiquitin protein ligase b isoform X1 [K05632; EC 2.3.2.26]
124384458: NEDD4-like E3 ubiquitin-protein ligase WWP1 isoform X1 [K05633; EC 2.3.2.26]
src (124398760): proto-oncogene tyrosine-protein kinase Src isoform X1 [K05704; EC 2.7.10.2]
124402185: proto-oncogene tyrosine-protein kinase Src-like isoform X1 [K05704; EC 2.7.10.2]
git1 (124394537): ARF GTPase-activating protein GIT1 isoform X1 [K05737]
arpc5lb (124378932): actin related protein 2/3 complex, subunit 5-like, b [K05754]
arpc5a (124394418): actin-related protein 2/3 complex subunit 5a [K05754]
arpc5la (124399962): actin related protein 2/3 complex, subunit 5-like, a [K05754]
arpc5b (124400774): actin-related protein 2/3 complex subunit 5b [K05754]
arpc4 (124393023): actin-related protein 2/3 complex subunit 4 [K05755]
124402577: actin-related protein 2/3 complex subunit 4 [K05755]
arpc3 (124398332): actin-related protein 2/3 complex subunit 3 [K05756]
arpc1b (124375943): actin-related protein 2/3 complex subunit 1B [K05757]
arpc1a (124376441): actin-related protein 2/3 complex subunit 1A [K05757]
zgc:86896 (124396360): actin-related protein 2/3 complex subunit 1A-A [K05757]
arpc2 (124382952): actin-related protein 2/3 complex subunit 2 [K05758]
prkci (124386930): protein kinase C iota type isoform X1 [K06069; EC 2.7.11.13]
pard6gb (124382227): partitioning defective protein 6 [K06093]
pard6ga (124384402): partitioning defective protein 6 [K06093]
pard6a (124395778): partitioning defective protein 6 [K06093]
pard6b (124399033): partitioning defective protein 6 [K06093]
cav1 (124386205): caveolin-1 [K06278]
tfr1b (124375260): transferrin receptor 1b isoform X1 [K06503]
tfr1a (124402841): transferrin receptor 1a [K06503]
124402842: transferrin receptor protein 1-like isoform X1 [K06503]
igf2r (124377061): insulin-like growth factor 2 receptor [K06564]
mdm2 (124401540): E3 ubiquitin-protein ligase Mdm2 isoform X1 [K06643; EC 2.3.2.27]
124380956: BOLA class I histocompatibility antigen, alpha chain BL3-7-like isoform X1 [K06751]
124380960: major histocompatibility complex class I-related gene protein-like isoform X1 [K06751]
rab35a (124379407): ras-related protein Rab-35 [K07876]
si:dkey-16l2.16 (124396823): LOW QUALITY PROTEIN: ras-related protein Rab-35 [K07876]
rab35b (124399565): ras-related protein Rab-35b [K07876]
rab4a (124403611): ras-related protein Rab-4A [K07879]
rab5ab (124375507): RAB5A, member RAS oncogene family, b [K07887]
rab5aa (124382072): RAB5A, member RAS oncogene family, a [K07887]
rab5b (124383331): ras-related protein Rab-5B [K07888]
124389403: ras-related protein Rab-5C-like [K07889]
rab5c (124396751): ras-related protein Rab-5C [K07889]
rab22a (124388024): ras-related protein Rab-22A [K07891]
rab31 (124402674): ras-related protein Rab-31 [K07891]
124392944: ras-related protein rab7-like [K07897; EC 3.6.5.2]
rab7b (124400200): ras-related protein Rab-7b [K07897; EC 3.6.5.2]
rab7a (124402161): ras-related protein Rab-7a [K07897; EC 3.6.5.2]
rab8a (124402981): ras-related protein Rab-8A [K07901]
124389964: ras-related protein Rab-10-like [K07903]
rab10 (124401327): ras-related protein Rab-10 [K07903]
rab11al (124375620): RAB11a, member RAS oncogene family, like [K07904]
rab11a (124395607): ras-related protein Rab-11A [K07904]
rab11ba (124391374): RAB11B, member RAS oncogene family, a [K07905]
rab11bb (124402785): RAB11B, member RAS oncogene family, b [K07905]
arf2b (124384905): ADP-ribosylation factor 2b [K07937]
arf1 (124387165): ADP-ribosylation factor 1 [K07937]
arf2a (124396978): ADP-ribosylation factor 2a [K07937]
arf3b (124384022): ADP-ribosylation factor 3b [K07938]
arf5 (124395985): ADP-ribosylation factor 5 [K07939, K07940]
124395988: ADP-ribosylation factor 5-like [K07939]
124402128: ADP-ribosylation factor 4 [K07939]
124402275: ADP-ribosylation factor 4-like [K07939]
124402277: ADP-ribosylation factor 4-like [K07939]
arf6a (124377254): ADP-ribosylation factor 6a [K07941]
arf6b (124389970): ADP-ribosylation factor 6b [K07941]
grk5 (124393286): G protein-coupled receptor kinase 5 isoform X1 [K08291; EC 2.7.11.16]
grk6 (124397993): G protein-coupled receptor kinase 6 [K08291; EC 2.7.11.16]
grk5l (124400282): G protein-coupled receptor kinase 5 [K08291; EC 2.7.11.16]
dnajc6 (124386617): putative tyrosine-protein phosphatase auxilin isoform X1 [K09526]
capza1a (124390570): F-actin-capping protein subunit alpha-1a [K10364]
capza1b (124399642): F-actin-capping protein subunit alpha-1b [K10364]
capzb (124402023): F-actin-capping protein subunit beta isoform X1 [K10365]
kif5c (124383260): kinesin heavy chain [K10396; EC 5.6.1.3]
kif5bb (124388791): kinesin-1 heavy chain isoform X1 [K10396; EC 5.6.1.3]
kif5ab (124390812): kinesin heavy chain [K10396; EC 5.6.1.3]
124392602: kinesin heavy chain-like isoform X1 [K10396; EC 5.6.1.3]
kif5aa (124400305): kinesin family member 5Aa isoform X1 [K10396; EC 5.6.1.3]
nedd4a (124395640): E3 ubiquitin-protein ligase NEDD4a isoform X1 [K10591; EC 2.3.2.26]
sh3gl2a (124377836): SH3 domain containing GRB2 like 2a, endophilin A1 [K11247]
sh3gl3b (124385945): endophilin-A3b [K11247]
sh3gl3a (124391516): endophilin-A3a [K11247]
sh3gl2b (124398731): SH3 domain containing GRB2 like 2b, endophilin A1 [K11247]
sh3gl1b (124399573): SH3-domain GRB2-like 1b isoform X1 [K11247]
sh3gl1a (124403118): SH3-domain GRB2-like 1a [K11247]
sh3glb1a (124385005): endophilin-B1a [K11248]
sh3glb1b (124402837): endophilin-B1b isoform X1 [K11248]
124391327: AP-2 complex subunit alpha-2 [K11824]
ap2a1 (124396803): AP-2 complex subunit alpha-2 isoform X1 [K11824]
ap2b1 (124378877): LOW QUALITY PROTEIN: AP-2 complex subunit beta [K11825]
ap2m1a (124387752): AP-2 complex subunit mu-A [K11826]
ap2m1b (124395766): AP-2 complex subunit mu-B isoform X1 [K11826]
ap2s1 (124394486): AP-2 complex subunit sigma [K11827]
usp8 (124395649): LOW QUALITY PROTEIN: ubiquitin carboxyl-terminal hydrolase 8 [K11839; EC 3.4.19.12]
stambpb (124399624): STAM binding protein b isoform X1 [K11866; EC 3.4.19.12]
rnf41 (124399245): E3 ubiquitin-protein ligase NRDP1 [K11981; EC 2.3.2.27]
hgs (124376162): hepatocyte growth factor-regulated tyrosine kinase substrate isoform X1 [K12182]
tsg101b (124380147): tumor susceptibility gene 101 protein [K12183]
tsg101a (124392224): tumor susceptibility 101a [K12183]
vps28 (124376444): vacuolar protein sorting-associated protein 28 homolog [K12184]
vps37d (124379384): vacuolar protein sorting-associated protein 37D [K12185]
vps37ba (124380823): VPS37B subunit of ESCRT-I a isoform X1 [K12185]
vps37a (124381356): vacuolar protein sorting-associated protein 37A isoform X1 [K12185]
vps37bb (124393495): VPS37B subunit of ESCRT-I b [K12185]
vps37c (124399208): vacuolar protein sorting-associated protein 37C [K12185]
mvb12a (124377939): multivesicular body subunit 12A [K12186]
mvb12ba (124379294): multivesicular body subunit 12Ba [K12186]
snf8 (124389199): vacuolar-sorting protein SNF8 [K12188]
vps25 (124389126): vacuolar protein-sorting-associated protein 25 [K12189]
vps36 (124393186): vacuolar protein-sorting-associated protein 36 [K12190]
chmp2a (124389055): charged multivesicular body protein 2a [K12191]
chmp2bb (124378568): charged multivesicular body protein 2b [K12192]
chmp2ba (124382951): charged multivesicular body protein 2Ba isoform X1 [K12192]
chmp3 (124390561): LOW QUALITY PROTEIN: charged multivesicular body protein 3 [K12193]
124393121: charged multivesicular body protein 4b [K12194]
124399658: charged multivesicular body protein 4c-like [K12194]
chmp6b (124389227): charged multivesicular body protein 6 [K12195]
chmp6a (124396873): charged multivesicular body protein 6 [K12195]
vps4a (124386512): vacuolar protein sorting-associated protein 4A [K12196]
vps4b (124387206): vacuolar protein sorting-associated protein 4B isoform X1 [K12196]
124391743: vacuolar protein sorting-associated protein 4B-like [K12196]
chmp1b (124378939): charged multivesicular body protein 1b [K12197]
chmp1a (124386108): charged multivesicular body protein 1a [K12197]
124386623: charged multivesicular body protein 1b-1-like isoform X1 [K12197]
chmp5a (124387486): charged multivesicular body protein 5 [K12198]
chmp5b (124387835): charged multivesicular body protein 5 [K12198]
vta1 (124401304): vacuolar protein sorting-associated protein VTA1 homolog isoform X1 [K12199]
pdcd6ip (124376147): programmed cell death 6-interacting protein isoform X1 [K12200]
ehd2a (124378889): EH domain-containing protein 2 [K12469]
ehd2b (124395347): EH domain-containing protein 2b isoform X1 [K12469]
sh3kbp1 (124403683): SH3 domain-containing kinase-binding protein 1 isoform X1 [K12470]
epn2 (124375897): epsin-2 isoform X1 [K12471]
epn3a (124375908): epsin-3 isoform X1 [K12471]
124376359: epsin-3-like [K12471]
epn3b (124378360): epsin-3 isoform X1 [K12471]
epn1b (124382139): epsin-1 [K12471]
epn1a (124384825): epsin-1 isoform X1 [K12471]
124391104: epidermal growth factor receptor substrate 15-like 1 [K12472]
eps15 (124399659): epidermal growth factor receptor substrate 15 isoform X1 [K12472]
eps15l1b (124402803): epidermal growth factor receptor substrate 15-like 1 isoform X1 [K12472]
ldlra (124396571): low density lipoprotein receptor a [K12473]
ldlrb (124403629): low-density lipoprotein receptor [K12473]
si:dkey-71h2.2 (124377123): low density lipoprotein receptor adapter protein 1-B isoform X1 [K12474]
ldlrap1a (124382068): low density lipoprotein receptor adapter protein 1a [K12474]
ldlrap1b (124397270): low density lipoprotein receptor adapter protein 1b isoform X1 [K12474]
dab2 (124378905): disabled homolog 2 isoform X1 [K12475]
si:ch211-204c21.1 (124380550): disabled homolog 2 [K12475]
ehd3 (124401296): EH domain-containing protein 3 [K12476]
ehd4 (124390279): EH domain-containing protein 4 [K12477]
eea1 (124396122): early endosome antigen 1 isoform X1 [K12478]
vps45 (124376460): vacuolar protein sorting-associated protein 45 [K12479]
rabep1 (124379120): rab GTPase-binding effector protein 1 isoform X1 [K12480]
124399802: rabenosyn-5 [K12481]
rufy1 (124385971): RUN and FYVE domain-containing protein 1 [K12482]
rufy2 (124402125): RUN and FYVE domain-containing protein 2 isoform X1 [K12482]
ehd1a (124386168): EH domain-containing protein 1a [K12483]
ehd1b (124393395): EH domain-containing protein 1b [K12483]
124376178: rab11 family-interacting protein 2 [K12484]
rab11fip5b (124386182): uncharacterized protein LOC124386182 isoform X1 [K12484]
124393563: rab11 family-interacting protein 1-like [K12484]
rab11fip1a (124399930): rab11 family-interacting protein 1 isoform X1 [K12484]
rab11fip5a (124400375): uncharacterized protein rab11fip5a isoform X1 [K12484]
rab11fip3 (124384946): rab11 family-interacting protein 3 isoform X1 [K12485]
rab11fip4b (124385929): rab11 family-interacting protein 4B isoform X1 [K12485]
rab11fip4a (124396912): rab11 family-interacting protein 4A isoform X1 [K12485]
smap2 (124382207): stromal membrane-associated protein 2 [K12486]
smap1 (124399723): stromal membrane-associated protein 1 isoform X1 [K12486]
git2b (124393283): ARF GTPase-activating protein GIT2b isoform X1 [K12487]
asap1b (124375560): arf-GAP with SH3 domain, ANK repeat and PH domain-containing protein 1 isoform X1 [K12488]
asap2b (124377155): arf-GAP with SH3 domain, ANK repeat and PH domain-containing protein 2b [K12488]
asap1a (124387196): arf-GAP with SH3 domain, ANK repeat and PH domain-containing protein 1a isoform X1 [K12488]
asap3 (124389874): arf-GAP with SH3 domain, ANK repeat and PH domain-containing protein 3 [K12488]
asap2a (124390218): arf-GAP with SH3 domain, ANK repeat and PH domain-containing protein 2a isoform X1 [K12488]
unm_sa1614 (124402083): arf-GAP with SH3 domain, ANK repeat and PH domain-containing protein 1 isoform X1 [K12488]
acap1 (124386753): arf-GAP with coiled-coil, ANK repeat and PH domain-containing protein 1 [K12489]
124387573: arf-GAP with coiled-coil, ANK repeat and PH domain-containing protein 2-like [K12489]
124391076: arf-GAP with coiled-coil, ANK repeat and PH domain-containing protein 2-like isoform X1 [K12489]
zgc:162872 (124394149): LOW QUALITY PROTEIN: BAR_ACAPs and ArfGap_ACAP domain-containing protein [K12489]
acap3a (124398844): LOW QUALITY PROTEIN: arf-GAP with coiled-coil, ANK repeat and PH domain-containing protein 3 [K12489]
acap3b (124402266): arf-GAP with coiled-coil, ANK repeat and PH domain-containing protein 3b isoform X1 [K12489]
arap3 (124385924): arf-GAP with Rho-GAP domain, ANK repeat and PH domain-containing protein 3 isoform X1 [K12490]
agap1 (124383291): arf-GAP with GTPase, ANK repeat and PH domain-containing protein 1 isoform X1 [K12491]
agap3 (124384054): arf-GAP with GTPase, ANK repeat and PH domain-containing protein 3 isoform X1 [K12491]
arfgap1 (124402234): LOW QUALITY PROTEIN: ADP-ribosylation factor GTPase-activating protein 1 [K12492]
arfgap2 (124395487): ADP-ribosylation factor GTPase-activating protein 2 isoform X1 [K12493]
arfgap3 (124401203): ADP-ribosylation factor GTPase-activating protein 3 [K12493]
124379486: PH and SEC7 domain-containing protein 4 [K12494]
124381167: PH and SEC7 domain-containing protein 1-like [K12494]
psd2 (124385934): PH and SEC7 domain-containing protein 2 [K12494]
124389323: PH and SEC7 domain-containing protein 1-like [K12494]
psd3l (124393110): LOW QUALITY PROTEIN: PH and SEC7 domain-containing protein 3 [K12494]
124403015: PH and SEC7 domain-containing protein 1-like [K12494]
iqsec3b (124396240): IQ motif and SEC7 domain-containing protein 3 isoform X1 [K12495]
iqsec1a (124398742): IQ motif and Sec7 domain ArfGEF 1a isoform X1 [K12495]
124399462: IQ motif and SEC7 domain-containing protein 2 isoform X1 [K12495]
iqsec2b (124400099): IQ motif and SEC7 domain-containing protein 1 isoform X1 [K12495]
iqsec3a (124401208): IQ motif and SEC7 domain-containing protein 3 isoform X1 [K12495]
iqsec1b (124402110): IQ motif and SEC7 domain-containing protein 1 isoform X1 [K12495]
bin1a (124383328): myc box-dependent-interacting protein 1 isoform X1 [K12562]
bin1b (124390250): myc box-dependent-interacting protein 1b isoform X1 [K12562]
cav2 (124386639): caveolin-2 [K12958]
cav4b (124399228): caveolin-2 [K12958]
cav4a (124402398): caveolin-2 [K12958]
cav3 (124389021): caveolin-3 [K12959]
nedd4l (124398398): E3 ubiquitin-protein ligase NEDD4-like [K13305; EC 2.3.2.26]
folr (124394971): folate receptor [K13649]
pip5kl1 (124379323): phosphatidylinositol 4-phosphate 5-kinase-like protein 1 isoform X1 [K13712; EC 2.7.1.68]
chmp7 (124400498): charged multivesicular body protein 7 [K15053]
actr2a (124378107): actin-related protein 2-A [K17260]
zgc:101810 (124386926): actin-related protein 2 [K17260]
actr2b (124397302): actin-related protein 2-B [K17260]
agap2 (124398874): arf-GAP with GTPase, ANK repeat and PH domain-containing protein 2 isoform X1 [K17848]
124401941: arf-GAP with GTPase, ANK repeat and PH domain-containing protein 1-like [K17848]
snx1a (124392374): sorting nexin-1a [K17917]
snx2 (124400292): sorting nexin-2 isoform X1 [K17917]
snx12 (124398347): sorting nexin-12 isoform X1 [K17918]
snx3 (124401800): sorting nexin-3 [K17918]
snx4 (124383255): sorting nexin-4 [K17919]
snx6 (124390378): sorting nexin-6 isoform X1 [K17920]
si:dkey-28n18.9 (124400371): sorting nexin-6 isoform X1 [K17920]
124394823: arf-GAP with Rho-GAP domain, ANK repeat and PH domain-containing protein 1-like [K18439]
124397763: arf-GAP with Rho-GAP domain, ANK repeat and PH domain-containing protein 2 [K18439]
arap2 (124387120): LOW QUALITY PROTEIN: arf-GAP with Rho-GAP domain, ANK repeat and PH domain-containing protein 2 [K18440]
cyth2 (124384080): cytohesin-2 [K18441]
cyth3a (124388367): cytohesin-3 isoform X1 [K18441]
cyth1b (124388847): cytohesin-1b isoform X1 [K18441]
cyth4b (124390789): cytohesin 4b [K18441]
cyth1a (124396622): cytohesin-1a isoform X1 [K18441]
124397136: cytohesin-3 isoform X1 [K18441]
124397346: cytohesin-2-like [K18441]
arfgef2 (124399039): brefeldin A-inhibited guanine nucleotide-exchange protein 2 isoform X1 [K18442]
arfgef1 (124403842): brefeldin A-inhibited guanine nucleotide-exchange protein 1 isoform X1 [K18442]
gbf1 (124377584): Golgi-specific brefeldin A-resistance guanine nucleotide exchange factor 1 isoform X1 [K18443]
wash1 (124395573): WASH complex subunit 1 [K18461]
washc2c (124400917): WASH complex subunit 2 isoform X1 [K18462]
washc3 (124392713): WASH complex subunit 3 [K18463]
washc5 (124375588): WASH complex subunit 5 [K18464]
washc4 (124392394): WASH complex subunit 4 [K18465]
vps26a (124375814): vacuolar protein sorting-associated protein 26A [K18466]
vps26bl (124393814): vacuolar protein sorting-associated protein 26B-like [K18466]
vps26b (124394512): vacuolar protein sorting-associated protein 26B [K18466]
vps29 (124397532): vacuolar protein sorting-associated protein 29 isoform X1 [K18467]
vps35 (124379898): vacuolar protein sorting-associated protein 35 [K18468]
actr3 (124381025): actin-related protein 3 [K18584]
actr3b (124383971): LOW QUALITY PROTEIN: actin-related protein 3B [K18584]
prkcz (124399710): protein kinase C zeta type isoform X1 [K18952; EC 2.7.11.13]
sparta (124393076): spartin [K19366]
spartb (124394322): spartin [K19366]
spg21 (124391721): maspardin [K19367]
zfyve27 (124378379): protrudin [K19368]
wipf3 (124376152): WAS/WASL-interacting protein family member 3 isoform X1 [K19475]
124376174: LOW QUALITY PROTEIN: WAS/WASL-interacting protein family member 2-like [K19475]
wipf1a (124378857): WAS/WASL-interacting protein family member 1a [K19475]
wipf2a (124390838): WAS/WASL-interacting protein family member 2 [K19475]
wipf1b (124391030): WAS/WASL-interacting protein family member 1 [K19475]
ist1 (124391507): vacuolar protein sorting-associated protein IST1 [K19476]
sh3glb2b (124378990): endophilin-B2b isoform X1 [K21269]
cblb (124393193): LOW QUALITY PROTEIN: E3 ubiquitin-protein ligase CBL-B [K22517; EC 2.3.2.27]
cblc (124385106): E3 ubiquitin-protein ligase CBL-C isoform X1 [K22518; EC 2.3.2.27]
124376284: LOW QUALITY PROTEIN: dynamin-2-like [K23484; EC 3.6.5.5]
124376337: LOW QUALITY PROTEIN: dynamin-2-like [K23484; EC 3.6.5.5]
124376357: dynamin-2-like [K23484; EC 3.6.5.5]
dnm2b (124378001): LOW QUALITY PROTEIN: dynamin-2 [K23484; EC 3.6.5.5]
smad3a (124379665): mothers against decapentaplegic homolog 3a [K23605]
smad3b (124395661): mothers against decapentaplegic homolog 3b [K23605]
wasla (124392342): WASP like actin nucleation promoting factor a isoform X1 [K23612]
waslb (124401652): LOW QUALITY PROTEIN: WASP like actin nucleation promoting factor b [K23612]
chmp4c (124403696): charged multivesicular body protein 4c [K24782]
